Peptidoglycan recycling in Mucilaginibacter gossypii

Class: Cell wall biogenesis. Proteins placed by automatic annotation (unreviewed entries).

Member: anhydro-N-acetylmuramic acid kinase (EC 2.7.1.170). Genes: anmK (SAMN05192573_1252, A0A1G8LX28)
  1,6-anhydro-N-acetyl-beta-muramate + ATP + H2O = N-acetyl-D-muramate 6-phosphate + ADP + H(+) [RHEA:24952]
